AGORA2 Cloacibacillus evryensis DSM 19522: Valine, leucine, and isoleucine metabolism
Organism: Cloacibacillus evryensis DSM 19522
26 reactions and 27 genes.

1. (R)-2,3-Dihydroxy-3-methylpentanoate:NADP+ oxidoreductase (23DHMPO), EC 1.1.1.86
   (R)-2,3-Dihydroxy-3-methylpentanoate + NADP+ <=> (R)-3-Hydroxy-3-methyl-2-oxopentanoate + H+ + NADPH  (cytosol)
   Genes: g.216301.CDS.2991 or g.216301.CDS.2991

2. (S)-2-Aceto-2-hydroxybutanoate isomerase (2AHBUTI), EC 1.1.1.86, 5.4.99.3
   (S)-2-Aceto-2-hydroxybutanoate <=> (R)-3-Hydroxy-3-methyl-2-oxopentanoate  (cytosol)
   Genes: g.216301.CDS.2991 or g.216301.CDS.2991

3. acyl-CoA dehydrogenase (Isobutiryl-CoA) (ACOADH2), EC 1.3.8.1
   2 isobutyryl-CoA(4-) + O2 => 2 2-Methylprop-2-enoyl-CoA + 2 H2O  (cytosol)
   Genes: g.216301.CDS.1314

4. dihydroxy-acid dehydratase (2,3-dihydroxy-3-methylbutanoate) (DHAD1), EC 4.2.1.9
   (R)-2,3-Dihydroxy-3-methylbutanoate => 3-methyl-2-oxobutanoate + H2O  (cytosol)
   Genes: g.216301.CDS.1890 or g.216301.CDS.3267 or g.216301.CDS.487 or g.216301.CDS.2492 or g.216301.CDS.2128

5. 3-methyl-2-oxobutanoate synthase (3MOBS), EC 2.3.3.13, 4.1.3.12
   3-Carboxy-3-hydroxy-4-methylpentanoate + CoA + H+ <=> 3-methyl-2-oxobutanoate + Acetyl-CoA + H2O  (cytosol)
   Genes: g.216301.CDS.32

6. Valine Transaminase (VALTA), EC 2.6.1.42, 2.6.1.6
   2-Oxoglutarate + L-valine <=> 3-methyl-2-oxobutanoate + L-glutamate  (cytosol)
   Genes: g.216301.CDS.2683 or g.216301.CDS.973 or g.216301.CDS.194

7. Isoleucine Transaminase (ILETA), EC 2.6.1.42
   2-Oxoglutarate + L-isoleucine <=> 3-methyl-2-oxopentanoate + L-glutamate  (cytosol)
   Genes: g.216301.CDS.194 or g.216301.CDS.973 or g.216301.CDS.2683

8. 2-oxoisovalerate dehydrogenase (acylating; 3-methyl-2-oxopentanoate) (OIVD3), EC 1.2.1.25
   3-methyl-2-oxopentanoate + CoA + NAD+ => 2-methylbutanoyl-CoA(4-) + CO2 + NADH  (cytosol)

9. (S)-2-methylbutanoyl-CoA:oxygen 2,3-oxidoreductase (ACOAD20), EC 1.3.8.1
   2 2-methylbutanoyl-CoA(4-) + O2 => 2 2-methylcrotonoyl-CoA(4-) + 2 H2O  (cytosol)
   Genes: g.216301.CDS.1314

10. Leucine Transaminase (LEUTA), EC 2.6.1.42, 2.6.1.6, 2.6.1.67
   2-Oxoglutarate + L-leucine <=> 4-methyl-2-oxopentanoate + L-glutamate  (cytosol)
   Genes: g.216301.CDS.194 or g.216301.CDS.2683 or g.216301.CDS.973

11. 2-oxoisovalerate dehydrogenase (acylating; 4-methyl-2-oxopentaoate) (OIVD1r), EC 1.2.1.25
   4-methyl-2-oxopentanoate + CoA + NAD+ <=> CO2 + Isovaleryl-CoA + NADH  (cytosol)

12. Dihydroxy-acid dehydratase (2,3-dihydroxy-3-methylpentanoate) (DHAD2), EC 4.2.1.9
   (R)-2,3-Dihydroxy-3-methylpentanoate => 3-methyl-2-oxopentanoate + H2O  (cytosol)
   Genes: g.216301.CDS.3267 or g.216301.CDS.1890 or g.216301.CDS.487 or g.216301.CDS.2128 or g.216301.CDS.2492

13. 3 hydroxyisobutyrate dehydrogenase (HIBD), EC 1.1.1.31
   3-hydroxy-2-methylpropanoate + NAD+ => 2-methyl-3-oxopropanoate + H+ + NADH  (cytosol)
   Genes: g.216301.CDS.1823

14. 3-isopropylmalate dehydrogenase (EC 1.1.1.85) (IPMDr)
   3-Carboxy-2-hydroxy-4-methylpentanoate + NAD+ <=> 3-Carboxy-4-methyl-2-oxopentanoate + H+ + NADH  (cytosol)
   Genes: g.216301.CDS.2474 or g.216301.CDS.2474

15. 2-Oxo-4-methyl-3-carboxypentanoate decarboxylation (OMCDC), EC 1.1.1.85
   3-Carboxy-4-methyl-2-oxopentanoate + H+ => 4-methyl-2-oxopentanoate + CO2  (cytosol)
   Genes: g.216301.CDS.2474

16. 3-isopropylmalate dehydratase (IPPMIa), EC 4.2.1.33
   3-Carboxy-2-hydroxy-4-methylpentanoate <=> 2-Isopropylmaleate + H2O  (cytosol)
   Genes: (g.216301.CDS.2044 or g.216301.CDS.2389) or (g.216301.CDS.2926 or g.216301.CDS.2092) or ((g.216301.CDS.2926 or g.216301.CDS.2092) and (g.216301.CDS.2044 or g.216301.CDS.2389))

17. 2-isopropylmalate hydratase (IPPMIb), EC 4.2.1.33
   2-Isopropylmaleate + H2O <=> 3-Carboxy-3-hydroxy-4-methylpentanoate  (cytosol)
   Genes: (g.216301.CDS.2044 or g.216301.CDS.2389) or (g.216301.CDS.2926 or g.216301.CDS.2092) or ((g.216301.CDS.2926 or g.216301.CDS.2092) and (g.216301.CDS.2389 or g.216301.CDS.2044))

18. ketol-acid reductoisomerase (2,3-dihydroxy-3-methylbutanoate) (KARA1), EC 1.1.1.86
   (R)-2,3-Dihydroxy-3-methylbutanoate + NADP+ <=> (S)-2-Acetolactate + H+ + NADPH  (cytosol)
   Genes: g.216301.CDS.2991 or g.216301.CDS.2991

19. 2-Acetolactate pyruvate-lyase (carboxylating) (ACLS_b), EC 2.2.1.6
   (S)-2-Acetolactate + Thiamine diphosphate <=> Hydroxy ethyl Thiamin diphosphate + Pyruvate  (cytosol)
   Genes: g.216301.CDS.3112 and g.216301.CDS.3031

20. (S)-2-Aceto-2-hydroxybutanoate pyruvate-lyase (carboxylating) (ACHBPL), EC 2.2.1.6
   2-Oxobutanoate + Hydroxy ethyl Thiamin diphosphate <=> (S)-2-Aceto-2-hydroxybutanoate + Thiamine diphosphate  (cytosol)
   Genes: g.216301.CDS.3031 and g.216301.CDS.3112

21. pyruvatethiamin diphosphate acetaldehydetransferase (ACLS_a), EC 2.2.1.6
   H+ + Pyruvate + Thiamine diphosphate => CO2 + Hydroxy ethyl Thiamin diphosphate  (cytosol)
   Genes: g.216301.CDS.3031 and g.216301.CDS.3112

22. (S)-2-Acetolactate isomerase (ALACI), EC 5.4.99.3, 1.1.1.86
   (S)-2-Acetolactate <=> 2-Oxo-3-hydroxyisovalerate  (cytosol)
   Genes: g.216301.CDS.2991

23. ketol-acid reductoisomerase (2,3-dihydroxy-3-methylbutanoate) (KARA3), EC 1.1.1.86
   (R)-2,3-Dihydroxy-3-methylbutanoate + NADP+ <=> 2-Oxo-3-hydroxyisovalerate + H+ + NADPH  (cytosol)
   Genes: g.216301.CDS.2991 or g.216301.CDS.2991

24. 2-Methylacetyl-CoA thiolase (MACCOAT), EC 2.3.1.16
   2-methylacetoacetyl-CoA(4-) + CoA => Acetyl-CoA + Propanoyl-CoA  (cytosol)
   Genes: g.216301.CDS.2215 or g.216301.CDS.146 or g.216301.CDS.1364

25. Methylcrotonyl-CoA carboxylase (MCCCr), EC 6.4.1.4
   3-methylbut-2-enoyl-CoA(4-) + ATP + Bicarbonate <=> trans-3-methylglutaconyl-CoA(5-) + ADP + H+ + phosphate  (cytosol)
   Genes: g.216301.CDS.48

26. 3-oxoacid CoA-transferase (Succinyl-CoA: acetoacetate) (OCOAT1), EC 2.8.3.5
   Acetoacetate + Succinyl-CoA => Acetoacetyl-CoA + Succinate  (cytosol)
   Genes: (g.216301.CDS.200 or g.216301.CDS.2412) or (unknown gene and g.216301.CDS.2925) or g.216301.CDS.724